MapMan bin: Protein biosynthesis > translation elongation > eEF2 mRNA-translocation factor activity
Species: Arabidopsis thaliana
Database: MapMan bin assignment (MapMan store resource 532)
Identifier: 17.4.2
Parent bin: Protein biosynthesis > translation elongation
Child terms with annotated genes: Protein biosynthesis > translation elongation > eEF2 mRNA-translocation factor activity > mRNA-translocation factor (eEF2) (2); Protein biosynthesis > translation elongation > eEF2 mRNA-translocation factor activity > regulatory eEF2 diphthamide-modification (9)

Protein biosynthesis > translation elongation > eEF2 mRNA-translocation factor activity > mRNA-translocation factor (eEF2) (2):
AT3G12915, LOS1

Protein biosynthesis > translation elongation > eEF2 mRNA-translocation factor activity > regulatory eEF2 diphthamide-modification (9):
AT2G15910, AT3G04480, AT3G11800, AT3G44150, AT3G59630, AT4G10130, AT4G31790, AT5G62030, AT5G63010
